Pyridoxal 5'-phosphate biosynthesis in Mycolicibacterium tokaiense

Class: Cofactor biosynthesis. Proteins placed by automatic annotation (unreviewed entries).

Member: pyridoxal 5'-phosphate synthase (glutamine hydrolyzing) (EC 4.3.3.6). Genes: pdxS (NCTC10821_00480, A0A378TA19)
  aldehydo-D-ribose 5-phosphate + D-glyceraldehyde 3-phosphate + L-glutamine = pyridoxal 5'-phosphate + L-glutamate + phosphate + 3 H2O + H(+) [RHEA:31507]
Member: pyridoxal 5'-phosphate synthase (glutamine hydrolyzing) (EC 4.3.3.6); glutaminase (EC 3.5.1.2). Genes: pdxT (NCTC10821_00478, A0A378TAS7)
  aldehydo-D-ribose 5-phosphate + D-glyceraldehyde 3-phosphate + L-glutamine = pyridoxal 5'-phosphate + L-glutamate + phosphate + 3 H2O + H(+) [RHEA:31507]
  L-glutamine + H2O = L-glutamate + NH4(+) [RHEA:15889]
